A KEGG organism pathway
Organism: Syntrophus aciditrophicus (Prokaryotes > Bacteria > Thermodesulfobacteriota > Syntrophus)
Derived from the reference map by orthology, which does not show that the pathway is active here.

## Reactions
- 1-Hydroxymethylnaphthalene => 1-Naphthaldehyde. 1-Hydroxymethylnaphthalene + NAD+ <=> 1-Naphthaldehyde + NADH + H+ (R06917, EC 1.1.1.1). Catalysed by alcohol dehydrogenase, propanol-preferring: SYN_01159.
- (2-Naphthyl)methanol => 2-Naphthaldehyde. (2-Naphthyl)methanol + NAD+ <=> 2-Naphthaldehyde + NADH + H+ (R06927, EC 1.1.1.1). Catalysed by alcohol dehydrogenase, propanol-preferring: SYN_01159.

Name of this pathway: Naphthalene degradation - Syntrophus aciditrophicus
KEGG pathway sat00626
Class: Metabolism > Xenobiotics biodegradation and metabolism
